Organism: Chenopodium quinoa
Source: MapMan bin assignment (PLAZA 5.0)

Genes assigned to this bin (6):
- LOC110726820 (adenine/guanine permease AZG2-like)
- AUR62025734
- LOC110687891 (adenine/guanine permease AZG2-like)
- LOC110681835 (adenine/guanine permease AZG1-like)
- LOC110687599 (adenine/guanine permease AZG2-like)
- LOC110733269 (uncharacterized LOC110733269)

MapMan bin: Solute transport > carrier-mediated transport > APC superfamily > NCS-2 family > purine transporter (AZG)
Identifier: 24.2.3.3.1
Parent bin: Solute transport > carrier-mediated transport > APC superfamily > NCS-2 family
